Ascorbate and aldarate metabolism - Streptomyces changanensis
KEGG pathway schg00053
Organism: Streptomyces changanensis (Prokaryotes > Bacteria > Actinomycetota > Streptomyces)
Genes are placed on KEGG's reference pathway by orthology. The organism may not use every step.
Class: Metabolism > Carbohydrate metabolism

## Reactions
  UDP-glucose => UDP-glucuronate. UDP-glucose + H2O + 2 NAD+ <=> UDP-glucuronate + 2 NADH + 2 H+ (R00286, EC 1.1.1.22). Catalysed by UDPglucose 6-dehydrogenase: NRO40_11570.
  L-Gulonate <=> L-Gulono-1,4-lactone. L-Gulono-1,4-lactone + H2O <=> L-Gulonate (R02933, EC 3.1.1.17). Catalysed by gluconolactonase: NRO40_00170.
  D-Glucuronolactone <=> D-Glucarate. D-Glucuronolactone + NAD+ + 2 H2O <=> D-Glucarate + NADH + H+ (R02957, EC 1.2.1.3). Catalysed by aldehyde dehydrogenase (NAD+): NRO40_05350, NRO40_16695, NRO40_18830.
  5-Dehydro-4-deoxy-D-glucarate <=> 2,5-Dioxopentanoate. 5-Dehydro-4-deoxy-D-glucarate <=> 2,5-Dioxopentanoate + H2O + CO2 (R02279, EC 4.2.1.41). Catalysed by 5-dehydro-4-deoxyglucarate dehydratase: NRO40_06255.
  2,5-Dioxopentanoate <=> 2-Oxoglutarate. 2,5-Dioxopentanoate + NADP+ + H2O <=> 2-Oxoglutarate + NADPH + H+ (R00264, EC 1.2.1.3). Catalysed by aldehyde dehydrogenase (NAD+): NRO40_05350, NRO40_16695, NRO40_18830.
  D-Galacturonate => D-Galactaro-1,5-lactone. D-Galacturonate + NAD+ <=> D-Galactaro-1,5-lactone + NADH + H+ (R10841, EC 1.1.1.203). Catalysed by uronate dehydrogenase: NRO40_06260.
